Hydrogen sulfide biosynthesis in Cylindrospermum stagnale PCC 7417

Class: Sulfur metabolism. Proteins placed by automatic annotation (unreviewed entries).

Sub-pathway: sulfite from sulfate
Step 1 of 3: sulfate adenylyltransferase (EC 2.7.7.4). Genes: sat (Cylst_3463, K9WZ27)
  sulfate + ATP + H(+) = adenosine 5'-phosphosulfate + diphosphate [RHEA:18133]
Step 2 of 3: adenylyl-sulfate kinase (EC 2.7.1.25). Genes: cysC (Cylst_4467, K9X3B4), cysC (Cylst_6665, K9X8J3)
  adenosine 5'-phosphosulfate + ATP = 3'-phosphoadenylyl sulfate + ADP + H(+) [RHEA:24152]
Step 3 of 3: phosphoadenylyl-sulfate reductase (thioredoxin) (EC 1.8.4.8). Genes: cysH (Cylst_3237, K9WYF5)
  [thioredoxin]-disulfide + sulfite + adenosine 3',5'-bisphosphate + 2 H(+) = [thioredoxin]-dithiol + 3'-phosphoadenylyl sulfate [RHEA:11724]
